Pathway: Nicotinate and nicotinamide metabolism - Flavobacterium kingsejongi
KEGG pathway fki00760
Organism: Flavobacterium kingsejongi (Prokaryotes > Bacteria > Bacteroidota > Flavobacterium)
Projected from a reference pathway through KEGG orthologs, so not all of it need apply to this organism.
Class: Metabolism > Metabolism of cofactors and vitamins

NAD biosynthesis, aspartate => quinolinate => NAD (module M00115, partly present):
1) L-Aspartate => Iminoaspartate. Reaction R00481 or R07410 or R07407. No gene is listed for this step.
2) Iminoaspartate => Quinolinate. Reaction R04292. No gene is listed for this step.
3) Quinolinate => Nicotinate D-ribonucleotide. Nicotinate D-ribonucleotide + Diphosphate + CO2 <=> Quinolinate + 5-Phospho-alpha-D-ribose 1-diphosphate (R03348, EC 2.4.2.19). Catalysed by nicotinate-nucleotide pyrophosphorylase (carboxylating): FK004_15985.
4) Nicotinate D-ribonucleotide <=> Deamino-NAD+. ATP + Nicotinate D-ribonucleotide <=> Diphosphate + Deamino-NAD+ (R03005, EC 2.7.7.18). Catalysed by nicotinate-nucleotide adenylyltransferase: FK004_03880.
5) Deamino-NAD+ => NAD+. ATP + Deamino-NAD+ + Ammonia <=> AMP + Diphosphate + NAD+ (R00189, EC 6.3.1.5). Catalysed by NAD+ synthase: FK004_01210.

Further reactions:
* Succinate semialdehyde => Succinate. Succinate semialdehyde + NAD+ + H2O <=> Succinate + NADH + H+ (R00713, EC 1.2.1.16). Catalysed by succinate-semialdehyde dehydrogenase / glutarate-semialdehyde dehydrogenase: FK004_10020.
* Succinate semialdehyde => Succinate. Succinate semialdehyde + NADP+ + H2O <=> Succinate + NADPH + H+ (R00714, EC 1.2.1.16, 1.2.1.79). Catalysed by succinate-semialdehyde dehydrogenase / glutarate-semialdehyde dehydrogenase: FK004_10020.
* Nicotinate D-ribonucleotide <=> Nicotinate. Nicotinate D-ribonucleotide + Diphosphate + ADP + Orthophosphate <=> Nicotinate + 5-Phospho-alpha-D-ribose 1-diphosphate + ATP + H2O + H+ (R01724, EC 6.3.4.21). Catalysed by nicotinate phosphoribosyltransferase: FK004_02960.
* Nicotinate D-ribonucleotide => Nicotinate D-ribonucleoside. Nicotinate D-ribonucleotide + H2O <=> Nicotinate D-ribonucleoside + Orthophosphate (R03346, EC 3.1.3.5). Catalysed by 5'-nucleotidase: FK004_15935, FK004_14650; 5'/3'-nucleotidase: FK004_07700.
* Nicotinate D-ribonucleoside <=> Nicotinate. Nicotinate D-ribonucleoside + Orthophosphate <=> Nicotinate + alpha-D-Ribose 1-phosphate + H+ (R02295, EC 2.4.2.1). Catalysed by purine-nucleoside phosphorylase: FK004_09430.
* Nicotinamide D-ribonucleotide <=> NAD+. ATP + Nicotinamide D-ribonucleotide <=> Diphosphate + NAD+ (R00137, EC 2.7.7.18). Catalysed by nicotinate-nucleotide adenylyltransferase: FK004_03880.
* NAD+ => NADP+. ATP + NAD+ <=> ADP + NADP+ (R00104, EC 2.7.1.23). Catalysed by NAD+ kinase: FK004_01560.
* NAD+ => Nicotinamide. NAD+ + Histone N6-acetyl-L-lysine + H2O <=> Nicotinamide + Histone-L-lysine + O-Acetyl-ADP-ribose + H+ (R10633, EC 2.3.1.286). Catalysed by NAD-dependent protein deacetylase/lipoamidase: FK004_18340.
* NAD+ => Nicotinamide. NAD+ + Protein N6-acetyl-L-lysine + H2O <=> Nicotinamide + Protein lysine + O-Acetyl-ADP-ribose + H+ (R10634, EC 2.3.1.286). Catalysed by NAD-dependent protein deacetylase/lipoamidase: FK004_18340.
* Nicotinamide D-ribonucleotide <=> Nicotinamide. Nicotinamide D-ribonucleotide + Diphosphate <=> Nicotinamide + 5-Phospho-alpha-D-ribose 1-diphosphate (R01271, EC 2.4.2.12). Catalysed by nicotinamide phosphoribosyltransferase: FK004_17425.
* Nicotinamide D-ribonucleotide => Nicotinamide-beta-riboside. Nicotinamide D-ribonucleotide + H2O <=> Nicotinamide-beta-riboside + Orthophosphate (R02323, EC 3.1.3.5). Catalysed by 5'-nucleotidase: FK004_15935, FK004_14650; 5'/3'-nucleotidase: FK004_07700.
* Nicotinamide-beta-riboside <=> Nicotinamide. Nicotinamide-beta-riboside + Orthophosphate <=> Nicotinamide + alpha-D-Ribose 1-phosphate (R02294, EC 2.4.2.1). Catalysed by purine-nucleoside phosphorylase: FK004_09430.
